One subsystem of Path2Models BMID000000141965, a genome-scale metabolic model of Acidiphilium cryptum (strain JF-5): 6 reactions and 21 genes.
The model assigns no subsystems; reactions are grouped by the KEGG pathway of their KEGG reaction, so a group may be only a fragment of its pathway. Arrows are two-way because the pipeline did not curate directions.

reaction | equation | compartment | EC | gene rule | PMID
UDP-N-acetylmuramoyl-L-alanine:D-glutamate ligase(ADP-forming) | H(+) + ADP + phosphate + UDP-N-acetylmuramoyl-L-alanyl-D-glutamate(4-) <-> UDP-N-acetylmuramoyl-L-alaninate(3-) + ATP + D-glutamate | intracellular | 6.3.2.9 | Acry_0061 or MetaCyc_GHET_63_MONOMER | -
glutamate racemase | L-glutamate <-> D-glutamate | intracellular | 5.1.1.3 | - | -
UDP-N-acetylmuramate:L-alanine ligase (ADP-forming) | H(+) + UDP-N-acetylmuramoyl-L-alaninate(3-) + ADP + phosphate <-> ATP + L-alanine zwitterion + UDP-N-acetyl-alpha-D-muramate | intracellular | 6.3.2.8 | Acry_0064 or MetaCyc_GHET_66_MONOMER | -
L-Glutamine amidohydrolase | H2O + L-glutamine zwitterion <-> NH4(+) + L-glutamate | intracellular | 1.4.1.13, 1.4.7.1, 3.5.1.2, 3.5.1.38, 4.3.3.6, 6.3.5.4, 6.3.5.5 | Acry_0538 or Acry_0546 or Acry_2393 or Acry_3057 or MetaCyc_GHET_3532_MONOMER or MetaCyc_GHET_3438_MONOMER or MetaCyc_GHET_1535_MONOMER or MetaCyc_GHET_269_MONOMER or MetaCyc_GHET_923_MONOMER or MetaCyc_GHET_924_MONOMER or MetaCyc_GHET_1689_MONOMER | -
L-glutamate:NAD+ oxidoreductase (deaminating) | H2O + NAD(+) + L-glutamate <-> H(+) + NADH(2-) + NH4(+) + 2-oxoglutarate | intracellular | 1.4.1.2, 1.4.1.3, 1.4.1.4 | Acry_1427 or Acry_0740 or Acry_1666 or Acry_1667 or MetaCyc_GHET_1446_MONOMER | -
L-Glutamate:NADP+ oxidoreductase (deaminating) | H2O + NADP(+) + L-glutamate <-> H(+) + NH4(+) + 2-oxoglutarate + NADPH | intracellular | 1.4.1.13, 1.4.1.2, 1.4.1.3, 1.4.1.4 | Acry_0740 or Acry_1427 or Acry_1666 or Acry_1667 or MetaCyc_GHET_1690_MONOMER | -

Subsystem: D-Glutamine and D-glutamate metabolism